Pathway: Peroxisome - Sporisorium graminicola
KEGG pathway sgra04146
Organism: Sporisorium graminicola (Eukaryotes > Fungi > Basidiomycetes > Ustilaginomycetes)
Projected from a reference pathway through KEGG orthologs, so not all of it need apply to this organism.
Class: Cellular Processes > Transport and catabolism

Peroxisomes are essential organelles that play a key role in redox signalling and lipid homeostasis. They contribute to many crucial metabolic processes such as fatty acid oxidation, biosynthesis of ether lipids and free radical detoxification. The biogenesis of peroxisomes starts with the early peroxins PEX3, PEX16 and PEX19 and proceeds via several steps. The import of membrane proteins into peroxisomes needs PEX19 for recognition, targeting and insertion via docking at PEX3. Matrix proteins in the cytosol are recognized by peroxisomal targeting signals (PTS) and transported to the docking complex at the peroxisomal membrane. Peroxisomes' deficiencies lead to severe and often fatal inherited peroxisomal disorders (PD). PDs are usually classified in two groups. The first group is disorders of peroxisome biogenesis which include Zellweger syndrome, and the second group is single peroxisomal enzyme deficiencies.

[Interactions and regulation (reference wiring, genes placed by orthology)]
EX895_001642 [PEX1] is linked to EX895_004833 [PEX6] (relation type not given).
EX895_006563 [PEX7] is linked to EX895_004496 [PEX5]/EX895_005182 [PEX5] (relation type not given).
EX895_004496 [PEX5]/EX895_005182 [PEX5] is linked to EX895_004932 [PEX14] (relation type not given).
EX895_005821 [PEX13] is linked to EX895_004932 [PEX14] (relation type not given).

[Genes]
EX895_004723: hypothetical protein [K13335]
EX895_002717: hypothetical protein [K13337]
EX895_001642: hypothetical protein [K13338; EC 3.6.4.-]
EX895_004833: hypothetical protein [K13339; EC 3.6.4.-]
EX895_006563: hypothetical protein [K13341]
EX895_004496: hypothetical protein [K13342]
EX895_005182: hypothetical protein [K13342]
EX895_004932: hypothetical protein [K13343]
EX895_005821: hypothetical protein [K13344]
EX895_000526: hypothetical protein [K13345]
EX895_005293: hypothetical protein [K13346; EC 2.3.2.27]
EX895_000551: hypothetical protein [K06664; EC 2.3.2.27, 2.3.2.36]
EX895_005672: hypothetical protein [K13348]
EX895_005867: hypothetical protein [K13348]
EX895_003132: hypothetical protein [K13350]
EX895_002040: hypothetical protein [K13352]
EX895_002394: hypothetical protein [K13354]
EX895_003863: hypothetical protein [K13354]
EX895_005952: hypothetical protein [K13354]
EX895_005130: hypothetical protein [K01796; EC 5.1.99.4]
EX895_003746: hypothetical protein [K00232; EC 1.3.3.6]
EX895_005062: hypothetical protein [K00232; EC 1.3.3.6]
EX895_005771: hypothetical protein [K00232; EC 1.3.3.6]
EX895_004077: hypothetical protein [K08764; EC 2.3.1.176]
EX895_003922: hypothetical protein [K07513; EC 2.3.1.16]
EX895_005374: hypothetical protein [K07513; EC 2.3.1.16]
EX895_006138: hypothetical protein [K07513; EC 2.3.1.16]
EX895_004542: hypothetical protein [K13237; EC 1.3.1.124]
EX895_004000: hypothetical protein [K12663; EC 5.3.3.21]
EX895_001381: hypothetical protein [K15628; EC 7.6.2.4]
EX895_006153: hypothetical protein [K15628; EC 7.6.2.4]
EX895_001171: hypothetical protein [K01897; EC 6.2.1.3]
EX895_002818: hypothetical protein [K01897; EC 6.2.1.3]
EX895_004388: hypothetical protein [K13239; EC 5.3.3.8]
EX895_003677: hypothetical protein [K03426; EC 3.6.1.22]
EX895_001025: hypothetical protein [K00624; EC 2.3.1.7]
EX895_003930: hypothetical protein [K00624; EC 2.3.1.7]
EX895_004251: hypothetical protein [K00624; EC 2.3.1.7]
EX895_003163: hypothetical protein [K13356; EC 1.2.1.84]
EX895_005286: hypothetical protein [K00830; EC 2.6.1.44, 2.6.1.45, 2.6.1.51]
EX895_002684: hypothetical protein [K00273; EC 1.4.3.3]
EX895_006053: hypothetical protein [K00273; EC 1.4.3.3]
EX895_003588: hypothetical protein [K00031; EC 1.1.1.42]
EX895_001371: hypothetical protein [K00306; EC 1.5.3.1, 1.5.3.7]
EX895_004097: hypothetical protein [K01640; EC 4.1.3.4]
EX895_002479: hypothetical protein [K04564; EC 1.15.1.1]
EX895_004190: hypothetical protein [K04564; EC 1.15.1.1]
EX895_004800: hypothetical protein [K04564; EC 1.15.1.1]
EX895_001500: hypothetical protein [K08726; EC 3.3.2.10, 3.1.3.76]
EX895_002708: hypothetical protein [K13299; EC 2.5.1.18]
EX895_005923: hypothetical protein [K00106; EC 1.17.1.4, 1.17.3.2]
